# Pyrimidine metabolism - Allorhizobium ampelinum
KEGG pathway avi00240
Organism: Allorhizobium ampelinum (Prokaryotes > Bacteria > Alphaproteobacteria > Allorhizobium)
Derived from the reference map by orthology, which does not show that the pathway is active here.
Class: Metabolism > Nucleotide metabolism

Pyrimidine degradation, uracil => beta-alanine, thymine => 3-aminoisobutanoate (module M00046, complete in this genome):
Step 1: Uracil <=> 5,6-Dihydrouracil. 5,6-Dihydrouracil + NAD+ <=> Uracil + NADH + H+ (R00977, EC 1.3.1.1). Catalysed by dihydropyrimidine dehydrogenase (NAD+) subunit PreT: Avi_3448; dihydropyrimidine dehydrogenase (NAD+) subunit PreA: Avi_3449.
Step 2: 5,6-Dihydrouracil <=> 3-Ureidopropionate. 5,6-Dihydrouracil + H2O <=> 3-Ureidopropionate (R02269, EC 3.5.2.2). Catalysed by dihydropyrimidinase: dht (Avi_3457).
Step 3: 3-Ureidopropionate => beta-Alanine. 3-Ureidopropionate + H2O <=> beta-Alanine + CO2 + Ammonia (R00905, EC 3.5.1.6). Catalysed by beta-ureidopropionase / N-carbamoyl-L-amino-acid hydrolase: amaB (Avi_3455), amaB (Avi_7539).
Step 4: New starting compound: Thymine <=> (R)-5,6-Dihydrothymine. (R)-5,6-Dihydrothymine + NAD+ <=> Thymine + NADH + H+ (R11026, EC 1.3.1.1). Catalysed by dihydropyrimidine dehydrogenase (NAD+) subunit PreT: Avi_3448; dihydropyrimidine dehydrogenase (NAD+) subunit PreA: Avi_3449.
Step 5: (R)-5,6-Dihydrothymine <=> (R)-3-Ureidoisobutyrate. (R)-5,6-Dihydrothymine + H2O <=> (R)-3-Ureidoisobutyrate (R03055, EC 3.5.2.2). Catalysed by dihydropyrimidinase: dht.
Step 6: (R)-3-Ureidoisobutyrate => (R)-3-Amino-2-methylpropanoate. (R)-3-Ureidoisobutyrate + H2O <=> (R)-3-Amino-2-methylpropanoate + CO2 + Ammonia (R04666, EC 3.5.1.6). Catalysed by beta-ureidopropionase / N-carbamoyl-L-amino-acid hydrolase: amaB.

Pyrimidine deoxyribonucleotide biosynthesis, UDP => dTTP (module M00938, complete in this genome):
Step 1: UDP => dUDP. dUDP + Thioredoxin disulfide + H2O <=> Thioredoxin + UDP (R02018, EC 1.17.4.1). Catalysed by ribonucleoside-diphosphate reductase alpha chain: nrdE (Avi_2599), Avi_7387; ribonucleoside-diphosphate reductase beta chain: nrdF (Avi_7388).
Step 2: dUDP <=> dUTP. ATP + dUDP <=> ADP + dUTP (R02331, EC 2.7.4.6). Catalysed by nucleoside-diphosphate kinase: ndk (Avi_1552).
Step 3: dUTP => dUMP. dUTP + H2O <=> dUMP + Diphosphate (R02100, EC 3.6.1.23). Catalysed by dUTP diphosphatase: dut (Avi_0368).
Step 4: dUMP => dTMP. dUMP + 5,10-Methylenetetrahydrofolate <=> Dihydrofolate + dTMP (R02101, EC 2.1.1.45). Catalysed by thymidylate synthase: thyA (Avi_2822).
Step 5: dTMP => dTDP. ATP + dTMP <=> ADP + dTDP (R02094, EC 2.7.4.9). Catalysed by dTMP kinase: tmk (Avi_2155).
Step 6: dTDP <=> dTTP. ATP + dTDP <=> ADP + dTTP (R02093, EC 2.7.4.6). Catalysed by nucleoside-diphosphate kinase: ndk.

Pyrimidine ribonucleotide biosynthesis, UMP => UDP/UTP,CDP/CTP (module M00052, complete in this genome):
Step 1: UMP <=> UDP. ATP + UMP <=> ADP + UDP (R00158, EC 2.7.4.22). Catalysed by uridylate kinase: pyrH (Avi_2524).
Step 2: UDP <=> UTP. ATP + UDP <=> ADP + UTP (R00156, EC 2.7.4.6). Catalysed by nucleoside-diphosphate kinase: ndk.
Step 3: UTP => CTP. ATP + UTP + Ammonia <=> ADP + Orthophosphate + CTP (R00571, EC 6.3.4.2). Catalysed by CTP synthase: pyrG (Avi_2233). Alternatively: ATP + UTP + L-Glutamine + H2O <=> ADP + Orthophosphate + CTP + L-Glutamate (R00573, EC 6.3.4.2). Catalysed by CTP synthase: pyrG.
Step 4: CTP <=> CDP. ATP + CDP <=> ADP + CTP (R00570, EC 2.7.4.6). Catalysed by nucleoside-diphosphate kinase: ndk.

Deoxyribonucleotide biosynthesis, ADP/GDP/CDP/UDP => dATP/dGTP/dCTP/dUTP (module M00053, complete in this genome):
Step 1: ADP => dADP. dADP + Thioredoxin disulfide + H2O <=> Thioredoxin + ADP (R02017, EC 1.17.4.1). Catalysed by ribonucleoside-diphosphate reductase alpha chain: nrdE, Avi_7387; ribonucleoside-diphosphate reductase beta chain: nrdF.
Step 2: dADP => dATP. ATP + dADP <=> ADP + dATP (R01137, EC 2.7.4.6). Catalysed by nucleoside-diphosphate kinase: ndk.
Step 3: New starting compound: GDP => dGDP. dGDP + Thioredoxin disulfide + H2O <=> GDP + Thioredoxin (R02019, EC 1.17.4.1). Catalysed by ribonucleoside-diphosphate reductase alpha chain: nrdE, Avi_7387; ribonucleoside-diphosphate reductase beta chain: nrdF.
Step 4: dGDP => dGTP. ATP + dGDP <=> ADP + dGTP (R01857, EC 2.7.4.6). Catalysed by nucleoside-diphosphate kinase: ndk.
Step 5: New starting compound: CDP => dCDP. dCDP + Thioredoxin disulfide + H2O <=> Thioredoxin + CDP (R02024, EC 1.17.4.1). Catalysed by ribonucleoside-diphosphate reductase alpha chain: nrdE, Avi_7387; ribonucleoside-diphosphate reductase beta chain: nrdF.
Step 6: dCDP <=> dCTP. ATP + dCDP <=> ADP + dCTP (R02326, EC 2.7.4.6). Catalysed by nucleoside-diphosphate kinase: ndk.
Step 7: New starting compound: UDP => dUDP. Reaction R02018 (nrdE, Avi_7387, nrdF), as in step 1 of module M00938.
Step 8: dUDP <=> dUTP. Reaction R02331 (ndk), as in step 2 of module M00938.

De novo pyrimidine biosynthesis, glutamine (+ PRPP) => UMP (module M00051, partly present):
Step 1: L-Glutamine => Carbamoyl phosphate. 2 ATP + L-Glutamine + HCO3- + H2O <=> 2 ADP + Orthophosphate + L-Glutamate + Carbamoyl phosphate (R00575, EC 6.3.5.5). Catalysed by carbamoyl-phosphate synthase large subunit: carB (Avi_3122); carbamoyl-phosphate synthase small subunit: carA (Avi_3111).
Step 2: Carbamoyl phosphate => N-Carbamoyl-L-aspartate. Carbamoyl phosphate + L-Aspartate <=> Orthophosphate + N-Carbamoyl-L-aspartate (R01397, EC 2.1.3.2). Catalysed by aspartate carbamoyltransferase catalytic subunit: pyrB (Avi_1762).
Step 3: N-Carbamoyl-L-aspartate <=> (S)-Dihydroorotate. (S)-Dihydroorotate + H2O <=> N-Carbamoyl-L-aspartate (R01993, EC 3.5.2.3). Catalysed by dihydroorotase: pyrC (Avi_1761), pyrC (Avi_0524), Avi_5090.
Step 4: (S)-Dihydroorotate <=> Orotate. (S)-Dihydroorotate + Quinone <=> Orotate + Hydroquinone (R01868, EC 1.3.5.2). Catalysed by dihydroorotate dehydrogenase: pyrD (Avi_0586).
Step 5: Orotate + 5-Phospho-alpha-D-ribose 1-diphosphate <=> Orotidine 5'-phosphate. Orotidine 5'-phosphate + Diphosphate <=> Orotate + 5-Phospho-alpha-D-ribose 1-diphosphate (R01870, EC 2.4.2.10). Catalysed by orotate phosphoribosyltransferase: Avi_1199, pyrE (Avi_0528).
Step 6: Orotidine 5'-phosphate => UMP. Orotidine 5'-phosphate <=> UMP + CO2 (R00965, EC 4.1.1.23). Catalysed by orotidine-5'-phosphate decarboxylase: pyrF (Avi_0347), Avi_1801.

Further reactions:
  Uracil => (Z)-3-Ureidoacrylate peracid. Uracil + Reduced FMN + Oxygen <=> (Z)-3-Ureidoacrylate peracid + FMN (R09936, EC 1.14.99.46). Catalysed by pyrimidine oxygenase: Avi_7126; flavin reductase: Avi_5217, Avi_7128.
  Uracil => UMP. UMP + Diphosphate <=> Uracil + 5-Phospho-alpha-D-ribose 1-diphosphate (R00966, EC 2.4.2.9). Catalysed by uracil phosphoribosyltransferase: upp (Avi_0231).
  UMP => Uridine. UMP + H2O <=> Uridine + Orthophosphate (R00963, EC 3.1.3.5). Catalysed by 5'/3'-nucleotidase: surE (Avi_2664); 5'-nucleotidase / UDP-sugar diphosphatase: Avi_3711.
  Uracil <=> Pseudouridine 5'-phosphate. Uracil + D-Ribose 5-phosphate <=> Pseudouridine 5'-phosphate + H2O (R01055, EC 4.2.1.70). Catalysed by pseudouridylate synthase: Avi_2560.
  dUMP => dUDP. ATP + dUMP <=> ADP + dUDP (R02098, EC 2.7.4.9). Catalysed by dTMP kinase: tmk.
  dUMP => Deoxyuridine. dUMP + H2O <=> Deoxyuridine + Orthophosphate (R02102, EC 3.1.3.5, 3.1.3.89). Catalysed by 5'/3'-nucleotidase: surE; 5'-nucleotidase: Avi_1461, Avi_6152; 5'-nucleotidase / UDP-sugar diphosphatase: Avi_3711.
  Deoxyuridine => dUMP. ATP + Deoxyuridine <=> ADP + dUMP (R02099, EC 2.7.1.21). Catalysed by thymidine kinase: tdk (Avi_3277).
  Deoxyuridine <=> Uracil. Deoxyuridine + Orthophosphate <=> Uracil + 2-Deoxy-D-ribose 1-phosphate (R02484, EC 2.4.2.4). Catalysed by thymidine phosphorylase: deoA (Avi_0265).
  dTMP => Thymidine. dTMP + H2O <=> Thymidine + Orthophosphate (R01569, EC 3.1.3.5, 3.1.3.89). Catalysed by 5'/3'-nucleotidase: surE; 5'-nucleotidase: Avi_1461, Avi_6152; 5'-nucleotidase / UDP-sugar diphosphatase: Avi_3711.
  Thymidine => dTMP. ATP + Thymidine <=> ADP + dTMP (R01567, EC 2.7.1.21). Catalysed by thymidine kinase: tdk.
  Thymidine <=> Thymine + 2-Deoxy-D-ribose 1-phosphate. Thymidine + Orthophosphate <=> Thymine + 2-Deoxy-D-ribose 1-phosphate (R01570, EC 2.4.2.4). Catalysed by thymidine phosphorylase: deoA.
  dTTP => dTMP. dTTP + H2O <=> dTMP + Diphosphate (R11323, EC 3.6.1.9, 3.6.1.-). Catalysed by nucleoside triphosphate diphosphatase: mazG (Avi_2144); nucleoside triphosphate pyrophosphatase: Avi_0638, maf (Avi_0002).
  UTP => UMP. UTP + H2O <=> UMP + Diphosphate (R00662, EC 3.6.1.9, 3.6.1.-). Catalysed by nucleoside triphosphate diphosphatase: mazG; nucleoside triphosphate pyrophosphatase: Avi_0638, maf.
  CTP => CMP. CTP + H2O <=> CMP + Diphosphate (R00515, EC 3.6.1.9, 3.6.1.-). Catalysed by nucleoside triphosphate diphosphatase: mazG; nucleoside triphosphate pyrophosphatase: Avi_0638, maf.
  Cytosine => Uracil. Cytosine + H2O <=> Uracil + Ammonia (R00974, EC 3.5.4.1). Catalysed by cytosine/creatinine deaminase: Avi_5276, Avi_2102, Avi_3553, Avi_5410.
  CMP => Cytidine. CMP + H2O <=> Cytidine + Orthophosphate (R00511, EC 3.1.3.5). Catalysed by 5'/3'-nucleotidase: surE; 5'-nucleotidase / UDP-sugar diphosphatase: Avi_3711.
  CMP <=> CDP. ATP + CMP <=> ADP + CDP (R00512, EC 2.7.4.25). Catalysed by CMP/dCMP kinase: cmk (Avi_0193).
  dCMP => Deoxycytidine. dCMP + H2O <=> Deoxycytidine + Orthophosphate (R01664, EC 3.1.3.5, 3.1.3.89). Catalysed by 5'/3'-nucleotidase: surE; 5'-nucleotidase: Avi_1461, Avi_6152; 5'-nucleotidase / UDP-sugar diphosphatase: Avi_3711.
  dCMP <=> dCDP. ATP + dCMP <=> ADP + dCDP (R01665, EC 2.7.4.25). Catalysed by CMP/dCMP kinase: cmk.
  2'-Deoxy-5-hydroxymethylcytidine-5'-diphosphate => 2'-Deoxy-5-hydroxymethylcytidine-5'-triphosphate. 2'-Deoxy-5-hydroxymethylcytidine-5'-diphosphate + ATP <=> 2'-Deoxy-5-hydroxymethylcytidine-5'-triphosphate + ADP (R00139, EC 2.7.4.6). Catalysed by nucleoside-diphosphate kinase: ndk.
  Deoxycytidine => Deoxyuridine. Deoxycytidine + H2O <=> Deoxyuridine + Ammonia (R02485, EC 3.5.4.5). Catalysed by cytidine deaminase: cdd (Avi_0262).
  dCTP => dUTP. dCTP + H2O <=> dUTP + Ammonia (R02325, EC 3.5.4.13). Catalysed by dCTP deaminase: dcd (Avi_0545).
  Cytidine => Uridine. Cytidine + H2O <=> Uridine + Ammonia (R01878, EC 3.5.4.5). Catalysed by cytidine deaminase: cdd.
  5-Methylcytosine => Thymine. 5-Methylcytosine + H2O <=> Thymine + Ammonia (R01411, EC 3.5.4.1). Catalysed by cytosine/creatinine deaminase: Avi_5276, Avi_2102, Avi_3553, Avi_5410.
  2',3'-Cyclic UMP => 3'-UMP. 2',3'-Cyclic UMP + H2O <=> 3'-UMP (R03538, EC 3.1.4.16). Catalysed by 2',3'-cyclic-nucleotide 2'-phosphodiesterase / 3'-nucleotidase: cpdB (Avi_2492); 2',3'-cyclic-nucleotide 2'-phosphodiesterase: Avi_3650.
  3'-UMP => Uridine. 3'-UMP + H2O <=> Uridine + Orthophosphate (R01877, EC 3.1.3.6). Catalysed by 2',3'-cyclic-nucleotide 2'-phosphodiesterase / 3'-nucleotidase: cpdB; 5'/3'-nucleotidase: surE.
  2',3'-Cyclic CMP => 3'-CMP. 2',3'-Cyclic CMP + H2O <=> 3'-CMP (R03929, EC 3.1.4.16). Catalysed by 2',3'-cyclic-nucleotide 2'-phosphodiesterase / 3'-nucleotidase: cpdB; 2',3'-cyclic-nucleotide 2'-phosphodiesterase: Avi_3650.
  3'-CMP => Cytidine. 3'-CMP + H2O <=> Cytidine + Orthophosphate (R02370, EC 3.1.3.6). Catalysed by 2',3'-cyclic-nucleotide 2'-phosphodiesterase / 3'-nucleotidase: cpdB; 5'/3'-nucleotidase: surE.

Modules complete in this genome:
  Pyrimidine degradation, uracil => beta-alanine, thymine => 3-aminoisobutanoate (M00046)
  Pyrimidine ribonucleotide biosynthesis, UMP => UDP/UTP,CDP/CTP (M00052)
  Deoxyribonucleotide biosynthesis, ADP/GDP/CDP/UDP => dATP/dGTP/dCTP/dUTP (M00053)
  Pyrimidine deoxyribonucleotide biosynthesis, UDP => dTTP (M00938)
